Organism: Saccharopolyspora rhizosphaerae. Proteins placed by automatic annotation (unreviewed entries).

Member: phosphogluconate dehydratase (EC 4.2.1.12). Genes: edd (EIL87_19255, A0A3R8P1Z7)
  6-phospho-D-gluconate = 2-dehydro-3-deoxy-6-phospho-D-gluconate + H2O [RHEA:17277]

Pathway: Entner-Doudoroff pathway (carbohydrate metabolism) in Saccharopolyspora rhizosphaerae.
